Kocuria varians 80

Carbohydrate-active enzymes of this genome, by CAZy family (locus or protein name [GenBank protein]).
Taxonomy ID: 1272
Lineage: cellular organisms; Bacteria; Bacillati; Actinomycetota; Actinomycetes; Micrococcales; Micrococcaceae; Kocuria
Glycoside Hydrolases (GH) in 18 proteins; GlycosylTransferases (GT) in 32 proteins; Carbohydrate Esterases (CE) in 2 proteins; Carbohydrate-Binding Modules (CBM) in 6 proteins

GH2 (2): CIB50_0002001 (EbgA) [QMS57268.1]; CIB50_0001011 (fragment) [QMS56308.1]
GH13 (5): CIB50_0000029 (TreY) [QMS55349.1]; CIB50_0000545 (MalL) [QMS55851.1]; CIB50_0000652 (AmS) [QMS55954.1]; CIB50_0001226 (TreS) [QMS56517.1]; CIB50_0001225 (Glge1) [QMS56516.1]
GH15 (1): CIB50_0000577 [QMS55880.1]
GH23 (1): CIB50_0001625 [QMS56904.1]
GH23+CBM50 (1): CIB50_0001422 (RpF) [QMS56708.1]
GH25 (1): CIB50_0001379 (AcM) [QMS56665.1]
GH65 (1): CIB50_0001295 [QMS56583.1]
GH76 (1): CIB50_0000394 [QMS55704.1]
GH77 (1): CIB50_0000340 (MalQ) [QMS55652.1]
GT2 (10): CIB50_0001752 [QMS57027.1]; CIB50_0002204 (Glft1) [QMS57461.1]; CIB50_0001059 [QMS56355.1]; CIB50_0002254 (Ppm1) [QMS57508.1]; CIB50_0000993 (WbnJ) [QMS56290.1]; CIB50_0000736 (IcaA) [QMS56036.1]; CIB50_0002258 (Glft2) [QMS57512.1]; CIB50_0002463 (Kfoc_2) [QMS57714.1]; CIB50_0000792 (Kfoc_1) [QMS56092.1]; CIB50_0002203 (WbbD) [QMS57460.1]
GT4 (13): CIB50_0001289 (MgtA) [QMS56577.1]; CIB50_0001469 (MgS) [QMS56753.1]; CIB50_0000024 (Msha_1) [QMS55344.1]; CIB50_0002260 (Msha_5) [QMS57514.1]; CIB50_0000986 (Msha_2) [QMS56283.1]; CIB50_0001855 (Glgm_1) [QMS57130.1]; CIB50_0001204 (Msha_3) [QMS56496.1]; CIB50_0001871 (PimB) [QMS57146.1]; CIB50_0001668 [QMS56944.1]; CIB50_0001002 [QMS56299.1]; CIB50_0001810 (Msha_4) [QMS57085.1]; CIB50_0001189 [QMS56483.1]; CIB50_0001866 (Glgm_2) [QMS57141.1]
GT20 (1): CIB50_0001237 (OtsA) [QMS56528.1]
GT28 (1): CIB50_0001639 (MurG) [QMS56918.1]
GT35 (1): CIB50_0001224 (GlgP) [QMS56515.1]
GT39 (1): CIB50_0001360 (PmT) [QMS56647.1]
GT51 (1): CIB50_0000245 (Pona1) [QMS55560.1]
GT119 (2): CIB50_0001638 (FtsW) [QMS56917.1]; CIB50_0000977 (RodA) [QMS56274.1]
GTnc (2): CIB50_0000409 [QMS55719.1]; CIB50_0001187 [QMS56481.1]
CE14 (2): CIB50_0001331 (McA) [QMS56618.1]; CIB50_0002336 (Mshb_2) [QMS57589.1]
CBM48+GH13 (4): CIB50_0000028 (TreZ) [QMS55348.1]; CIB50_0001227 (GlgB) [QMS56518.1]; CIB50_0000030 (Glgx_1) [QMS55350.1]; CIB50_0001223 (Glgx_2) [QMS56514.1]
CBM50 (1): CIB50_0001523 [QMS56804.1]